Pathway: One carbon pool by folate - Corynebacterium efficiens
KEGG pathway cef00670
Organism: Corynebacterium efficiens (Prokaryotes > Bacteria > Actinomycetota > Corynebacterium)
Derived from the reference map by orthology, which does not show that the pathway is active here.
Class: Metabolism > Metabolism of cofactors and vitamins

## C1-unit interconversion, prokaryotes (module M00140, partly present)
(1) Tetrahydrofolate <=> 5,10-Methylenetetrahydrofolate. 5,10-Methylenetetrahydrofolate + Glycine + H2O <=> Tetrahydrofolate + L-Serine (R00945, EC 2.1.2.1). Catalysed by glycine hydroxymethyltransferase: glyA (CE1058).
(2) 5,10-Methylenetetrahydrofolate <=> 5,10-Methenyltetrahydrofolate. 5,10-Methylenetetrahydrofolate + NADP+ <=> 5,10-Methenyltetrahydrofolate + NADPH (R01220, EC 1.5.1.5). Catalysed by methylenetetrahydrofolate dehydrogenase (NADP+) / methenyltetrahydrofolate cyclohydrolase: CE0659.
(3) 5,10-Methenyltetrahydrofolate <=> 10-Formyltetrahydrofolate. 5,10-Methenyltetrahydrofolate + H2O <=> 10-Formyltetrahydrofolate + H+ (R01655, EC 3.5.4.9). Catalysed by methylenetetrahydrofolate dehydrogenase (NADP+) / methenyltetrahydrofolate cyclohydrolase: CE0659.
(4) 10-Formyltetrahydrofolate <=> Tetrahydrofolate. Reaction R00943. No gene is listed for this step.

## Methionine degradation (module M00035, partly present)
(1) L-Methionine => S-Adenosyl-L-methionine. Orthophosphate + Diphosphate + S-Adenosyl-L-methionine <=> ATP + L-Methionine + H2O (R00177, EC 2.5.1.6). Catalysed by S-adenosylmethionine synthetase: metK (CE1723).
(2) S-Adenosyl-L-methionine => S-Adenosyl-L-homocysteine. Reaction R04858. No gene is listed for this step.
(3) S-Adenosyl-L-homocysteine => L-Homocysteine. S-Adenosyl-L-homocysteine + H2O <=> Adenosine + L-Homocysteine (R00192, EC 3.13.2.1). Catalysed by adenosylhomocysteinase: CE0767.
(4) L-Serine + L-Homocysteine => L-Cystathionine. Reaction R01290. No gene is listed for this step.

## Further reactions
5-Methyltetrahydrofolate <=> Tetrahydrofolate. 5-Methyltetrahydrofolate + L-Homocysteine <=> Tetrahydrofolate + L-Methionine (R00946, EC 2.1.1.13). Catalysed by 5-methyltetrahydrofolate--homocysteine methyltransferase: CE1637.
5,10-Methylenetetrahydrofolate <=> Dihydrofolate. dUMP + 5,10-Methylenetetrahydrofolate <=> Dihydrofolate + dTMP (R02101, EC 2.1.1.45). Catalysed by thymidylate synthase: CE0919.
Dihydrofolate <=> Tetrahydrofolate. Tetrahydrofolate + NAD+ <=> Dihydrofolate + NADH + H+ (R00936, EC 1.5.1.3). Catalysed by dihydrofolate reductase: CE0918.
Dihydrofolate <=> Tetrahydrofolate. Tetrahydrofolate + NADP+ <=> Dihydrofolate + NADPH + H+ (R00939, EC 1.5.1.3). Catalysed by dihydrofolate reductase: CE0918.
5,10-Methylenetetrahydrofolate <=> Tetrahydrofolate. 5,10-Methylenetetrahydrofolate + dUMP + NADPH + H+ <=> Tetrahydrofolate + dTMP + NADP+ (R06613, EC 2.1.1.148). Catalysed by thymidylate synthase (FAD): CE1865.
5,10-Methylenetetrahydrofolate => 5-Methyltetrahydrofolate. 5-Methyltetrahydrofolate + NAD+ <=> 5,10-Methylenetetrahydrofolate + NADH + H+ (R07168, EC 1.5.1.54). Catalysed by methylenetetrahydrofolate reductase (NADH): CE2066.
Folinic acid => 5,10-Methenyltetrahydrofolate. ATP + Folinic acid + H+ <=> ADP + Orthophosphate + 5,10-Methenyltetrahydrofolate (R02301, EC 6.3.3.2). Catalysed by 5-formyltetrahydrofolate cyclo-ligase: CE0955.
5,10-Methenyltetrahydrofolate => Tetrahydrofolate. 5'-Phosphoribosylglycinamide + 5,10-Methenyltetrahydrofolate + H2O <=> 5'-Phosphoribosyl-N-formylglycinamide + Tetrahydrofolate (R04326, EC 2.1.2.2). Catalysed by phosphoribosylglycinamide formyltransferase 1: purN (CE0936).
10-Formyltetrahydrofolate => Tetrahydrofolate. 10-Formyltetrahydrofolate + H2O <=> Formate + Tetrahydrofolate (R00944, EC 3.5.1.10). Catalysed by formyltetrahydrofolate deformylase: CE0400.
10-Formyltetrahydrofolate <=> Tetrahydrofolate. 10-Formyltetrahydrofolate + 5'-Phosphoribosylglycinamide <=> Tetrahydrofolate + 5'-Phosphoribosyl-N-formylglycinamide (R04325, EC 2.1.2.2). Catalysed by phosphoribosylglycinamide formyltransferase 1: purN.
10-Formyltetrahydrofolate <=> Tetrahydrofolate. 10-Formyltetrahydrofolate + 1-(5'-Phosphoribosyl)-5-amino-4-imidazolecarboxamide <=> Tetrahydrofolate + 1-(5'-Phosphoribosyl)-5-formamido-4-imidazolecarboxamide (R04560, EC 2.1.2.3). Catalysed by phosphoribosylaminoimidazolecarboxamide formyltransferase / IMP cyclohydrolase: purH (CE0937).
Folate => Tetrahydrofolate. Tetrahydrofolate + 2 NAD+ <=> Folate + 2 NADH + 2 H+ (R00937, EC 1.5.1.3). Catalysed by dihydrofolate reductase: CE0918.
Folate => Tetrahydrofolate. Tetrahydrofolate + 2 NADP+ <=> Folate + 2 NADPH + 2 H+ (R00940, EC 1.5.1.3). Catalysed by dihydrofolate reductase: CE0918.
Folate <=> Dihydrofolate. Dihydrofolate + NAD+ <=> Folate + NADH + H+ (R02235, EC 1.5.1.3). Catalysed by dihydrofolate reductase: CE0918.
Folate <=> Dihydrofolate. Dihydrofolate + NADP+ <=> Folate + NADPH + H+ (R02236, EC 1.5.1.3). Catalysed by dihydrofolate reductase: CE0918.

## Other genes on the map
lpd (CE0383): dihydrolipoamide dehydrogenase [K00382; EC 1.8.1.4]

## Modules complete in this genome
Tetrahydrofolate biosynthesis, GTP => THF (M00126)
